Organism: Elizabethkingia bruuniana. Proteins placed by automatic annotation (unreviewed entries).

Member: aldose 1-epimerase (EC 5.1.3.3). Genes: I6H88_01155 (A0A7T7UZR9)
  alpha-D-glucose = beta-D-glucose [RHEA:10264]

Pathway: hexose metabolism (carbohydrate metabolism) in Elizabethkingia bruuniana.
